# Prupe.4G101100 targets

Organism: Prunus persica
Source: PlantRegMap
Method: promoter motif matches that lie in conserved elements or pass the FunTFBS conservation filter

Targets with a functional binding site (FunTFBS) (9):
Prupe.2G192300, Prupe.4G107500, Prupe.5G125500, Prupe.7G146700, Prupe.1G313200, Prupe.3G053100, Prupe.5G193200, Prupe.3G152900, Prupe.1G312500

Targets with a motif in a conserved element (28):
Prupe.1G204600, Prupe.3G218700, Prupe.5G095600, Prupe.6G210600, Prupe.2G287100, Prupe.8G060300, Prupe.6G078500, Prupe.3G052300, Prupe.8G110600, Prupe.2G316700, Prupe.4G120100, Prupe.6G127800, Prupe.8G195900, Prupe.5G223900, Prupe.2G058000, Prupe.3G006100, Prupe.3G228300, Prupe.5G106700, Prupe.5G239600, Prupe.7G021700, Prupe.7G138100, Prupe.5G117300, Prupe.7G214800, Prupe.1G078400, Prupe.5G198700,
Prupe.2G316800, Prupe.3G171100, Prupe.6G197200
